# Aminoacyl-tRNA biosynthesis - Leishmania martiniquensis
KEGG pathway lmat00970
Organism: Leishmania martiniquensis (Eukaryotes > Protists > Euglenozoa > Kinetoplasts)
Derived from the reference map by orthology, which does not show that the pathway is active here.
Class: Genetic Information Processing > Translation

[Reactions]
* L-Tyrosine => L-Tyrosyl-tRNA(Tyr). ATP + L-Tyrosine + tRNA(Tyr) <=> AMP + Diphosphate + L-Tyrosyl-tRNA(Tyr) (R02918, EC 6.1.1.1). Catalysed by tyrosyl-tRNA synthetase: LSCM1_04935 (92514929).
* L-Alanine => L-Alanyl-tRNA. ATP + L-Alanine + tRNA(Ala) <=> AMP + Diphosphate + L-Alanyl-tRNA (R03038, EC 6.1.1.7). Catalysed by alanyl-tRNA synthetase: LSCM1_02994 (92513060), LSCM1_06907 (92516820).
* L-Arginine => L-Arginyl-tRNA(Arg). ATP + L-Arginine + tRNA(Arg) <=> AMP + Diphosphate + L-Arginyl-tRNA(Arg) (R03646, EC 6.1.1.19). Catalysed by arginyl-tRNA synthetase: LSCM1_03480 (92513534).
* L-Asparagine => L-Asparaginyl-tRNA(Asn). ATP + L-Asparagine + tRNA(Asn) <=> AMP + Diphosphate + L-Asparaginyl-tRNA(Asn) (R03648, EC 6.1.1.22). Catalysed by asparaginyl-tRNA synthetase: LSCM1_02253 (92512350).
* L-Cysteine => L-Cysteinyl-tRNA(Cys). ATP + L-Cysteine + tRNA(Cys) <=> AMP + Diphosphate + L-Cysteinyl-tRNA(Cys) (R03650, EC 6.1.1.16). Catalysed by cysteinyl-tRNA synthetase: LSCM1_07834 (92517702).
* Glycine => Glycyl-tRNA(Gly). ATP + Glycine + tRNA(Gly) <=> AMP + Diphosphate + Glycyl-tRNA(Gly) (R03654, EC 6.1.1.14). Catalysed by glycyl-tRNA synthetase: LSCM1_00413 (92510576).
* L-Histidine => L-Histidyl-tRNA(His). ATP + L-Histidine + tRNA(His) <=> AMP + Diphosphate + L-Histidyl-tRNA(His) (R03655, EC 6.1.1.21). Catalysed by histidyl-tRNA synthetase: LSCM1_03684 (92513729).
* L-Isoleucine => L-Isoleucyl-tRNA(Ile). ATP + L-Isoleucine + tRNA(Ile) <=> AMP + Diphosphate + L-Isoleucyl-tRNA(Ile) (R03656, EC 6.1.1.5). Catalysed by isoleucyl-tRNA synthetase: LSCM1_00595 (92510754).
* L-Leucine => L-Leucyl-tRNA. ATP + L-Leucine + tRNA(Leu) <=> AMP + Diphosphate + L-Leucyl-tRNA (R03657, EC 6.1.1.4). Catalysed by leucyl-tRNA synthetase: LSCM1_05923 (92515870).
* L-Lysine => L-Lysyl-tRNA. ATP + L-Lysine + tRNA(Lys) <=> AMP + Diphosphate + L-Lysyl-tRNA (R03658, EC 6.1.1.6). Catalysed by lysyl-tRNA synthetase, class II: LSCM1_03629 (92513676), LSCM1_06835 (92516752).
* L-Methionine => L-Methionyl-tRNA. ATP + L-Methionine + tRNA(Met) <=> AMP + Diphosphate + L-Methionyl-tRNA (R03659, EC 6.1.1.10). Catalysed by methionyl-tRNA synthetase: LSCM1_04669 (92514679).
* L-Methionyl-tRNA + 10-Formyltetrahydrofolate <=> Tetrahydrofolate + N-Formylmethionyl-tRNA (R03940, EC 2.1.2.9). Catalysed by methionyl-tRNA formyltransferase: LSCM1_01876 (92511986).
* L-Phenylalanine => L-Phenylalanyl-tRNA(Phe). ATP + L-Phenylalanine + tRNA(Phe) <=> AMP + Diphosphate + L-Phenylalanyl-tRNA(Phe) (R03660, EC 6.1.1.20). Catalysed by phenylalanyl-tRNA synthetase alpha chain: LSCM1_01729 (92511841); phenylalanyl-tRNA synthetase beta chain: LSCM1_06284 (92516227).
* L-Serine => L-Seryl-tRNA(Ser). ATP + L-Serine + tRNA(Ser) <=> AMP + Diphosphate + L-Seryl-tRNA(Ser) (R03662, EC 6.1.1.11). Catalysed by seryl-tRNA synthetase: LSCM1_06520 (92516453).
* L-Threonine => L-Threonyl-tRNA(Thr). ATP + L-Threonine + tRNA(Thr) <=> AMP + Diphosphate + L-Threonyl-tRNA(Thr) (R03663, EC 6.1.1.3). Catalysed by threonyl-tRNA synthetase: LSCM1_00896 (92511037).
* L-Tryptophan => L-Tryptophanyl-tRNA(Trp). ATP + L-Tryptophan + tRNA(Trp) <=> AMP + Diphosphate + L-Tryptophanyl-tRNA(Trp) (R03664, EC 6.1.1.2). Catalysed by tryptophanyl-tRNA synthetase: LSCM1_04294 (92514318), LSCM1_06025 (92515970).
* L-Valine => L-Valyl-tRNA(Val). ATP + L-Valine + tRNA(Val) <=> AMP + Diphosphate + L-Valyl-tRNA(Val) (R03665, EC 6.1.1.9). Catalysed by valyl-tRNA synthetase: LSCM1_03937 (92513979).
* L-Aspartate => L-Aspartyl-tRNA(Asp). tRNA(Asp) + L-Aspartate + ATP <=> L-Aspartyl-tRNA(Asp) + Diphosphate + AMP (R05577, EC 6.1.1.12). Catalysed by aspartyl-tRNA synthetase: LSCM1_04691 (92514699); aspartyl-tRNA synthetase: LSCM1_03667 (92513712).
* L-Glutamate => L-Glutamyl-tRNA(Glu). tRNA(Glu) + L-Glutamate + ATP <=> L-Glutamyl-tRNA(Glu) + Diphosphate + AMP (R05578, EC 6.1.1.17). Catalysed by glutamyl-tRNA synthetase: LSCM1_03949 (92513990).
* L-Serine => L-Seryl-tRNA(Sec). ATP + L-Serine + tRNA(Sec) <=> AMP + Diphosphate + L-Seryl-tRNA(Sec) (R08218, EC 6.1.1.11). Catalysed by seryl-tRNA synthetase: LSCM1_06520.
* O-Phosphoseryl-tRNA(Sec) => L-Selenocysteinyl-tRNA(Sec). O-Phosphoseryl-tRNA(Sec) + Selenophosphoric acid + H2O <=> L-Selenocysteinyl-tRNA(Sec) + 2 Orthophosphate (R08224, EC 2.9.1.2). Catalysed by O-phospho-L-seryl-tRNASec:L-selenocysteinyl-tRNA synthase: LSCM1_07615 (92517492).
